Organism: Davidia involucrata
Source: MapMan bin assignment (PLAZA 5.0)

Genes assigned to this bin (1):
- Dinv42471

MapMan bin: Carbohydrate metabolism > plastidial glycolysis > glyceraldehyde 3-phosphate dehydrogenase
Identifier: 3.12.4
Parent bin: Carbohydrate metabolism > plastidial glycolysis
